Organism: Clostridium acidisoli DSM 12555. Proteins placed by automatic annotation (unreviewed entries).

Sub-pathway: ppGpp from GTP
Step 1 of 2: GTP diphosphokinase (EC 2.7.6.5). Genes: SAMN02745134_01224 (A0A1W1XC35)
  GTP + ATP = guanosine 3'-diphosphate 5'-triphosphate + AMP [RHEA:22088]

Not placed at a step:
Other members. Genes: SAMN02745134_03567 (A0A1W1XXI2)

Pathway: ppGpp biosynthesis (purine metabolism) in Clostridium acidisoli DSM 12555.
